Organism: Capsella rubella
Source: PlantRegMap
Method: promoter scan with the factor's binding motif, no further support

Genes with the motif in their promoter (405):
Carubv10024736m.g, Carubv10012977m.g, Carubv10000727m.g, Carubv10026215m.g, Carubv10005965m.g, Carubv10005961m.g, Carubv10014711m.g, Carubv10006176m.g, Carubv10013057m.g, Carubv10002925m.g, Carubv10006024m.g, Carubv10023151m.g, Carubv10002774m.g, Carubv10020400m.g, Carubv10028089m.g, Carubv10012842m.g, Carubv10002770m.g, Carubv10023982m.g, Carubv10022695m.g, Carubv10002940m.g, Carubv10002561m.g, Carubv10015226m.g, Carubv10020267m.g, Carubv10013368m.g, Carubv10002661m.g,
Carubv10021062m.g, Carubv10007356m.g, Carubv10011804m.g, Carubv10013967m.g, Carubv10022949m.g, Carubv10022016m.g, Carubv10022366m.g, Carubv10015256m.g, Carubv10028185m.g, Carubv10021971m.g, Carubv10016768m.g, Carubv10009007m.g, Carubv10012077m.g, Carubv10011450m.g, Carubv10019662m.g, Carubv10018068m.g, Carubv10013892m.g, Carubv10009417m.g, Carubv10011145m.g, Carubv10017991m.g, Carubv10018160m.g, Carubv10016297m.g, Carubv10021078m.g, Carubv10026007m.g, Carubv10012129m.g,
Carubv10019053m.g, Carubv10014374m.g, Carubv10020469m.g, Carubv10001419m.g, Carubv10008000m.g, Carubv10002662m.g, Carubv10013421m.g, Carubv10027903m.g, Carubv10028525m.g, Carubv10013210m.g, Carubv10002965m.g, Carubv10015100m.g, Carubv10001986m.g, Carubv10023750m.g, Carubv10013377m.g, Carubv10023918m.g, Carubv10018099m.g, Carubv10015802m.g, Carubv10022033m.g, Carubv10016204m.g, Carubv10009876m.g, Carubv10007738m.g, Carubv10027752m.g, Carubv10027279m.g, Carubv10020944m.g,
Carubv10000177m.g, Carubv10018568m.g, Carubv10007975m.g, Carubv10004691m.g, Carubv10001813m.g, Carubv10006928m.g, Carubv10013219m.g, Carubv10023421m.g, Carubv10017403m.g, Carubv10017603m.g, Carubv10007123m.g, Carubv10023608m.g, Carubv10000168m.g, Carubv10005399m.g, Carubv10017910m.g, Carubv10027436m.g, Carubv10012920m.g, Carubv10026161m.g, Carubv10011777m.g, Carubv10000494m.g, Carubv10004618m.g, Carubv10028251m.g, Carubv10016922m.g, Carubv10005214m.g, Carubv10004179m.g,
Carubv10024076m.g, Carubv10016643m.g, Carubv10007053m.g, Carubv10013303m.g, Carubv10003302m.g, Carubv10014622m.g, Carubv10019832m.g, Carubv10023844m.g, Carubv10015961m.g, Carubv10027726m.g, Carubv10016020m.g, Carubv10026582m.g, Carubv10009428m.g, Carubv10021560m.g, Carubv10027066m.g, Carubv10020358m.g, Carubv10016758m.g, Carubv10013991m.g, Carubv10005476m.g, Carubv10002070m.g, Carubv10019713m.g, Carubv10019874m.g, Carubv10000515m.g, Carubv10012336m.g, Carubv10005648m.g,
Carubv10019490m.g, Carubv10010711m.g, Carubv10002343m.g, Carubv10010061m.g, Carubv10003780m.g, Carubv10007014m.g, Carubv10005780m.g, Carubv10013185m.g, Carubv10006289m.g, Carubv10009028m.g, Carubv10008800m.g, Carubv10008935m.g, Carubv10009787m.g, Carubv10027192m.g, Carubv10027028m.g, Carubv10005591m.g, Carubv10011518m.g, Carubv10013137m.g, Carubv10016962m.g, Carubv10019450m.g, Carubv10001711m.g, Carubv10018990m.g, Carubv10015825m.g, Carubv10026815m.g, Carubv10014035m.g,
Carubv10002155m.g, Carubv10017053m.g, Carubv10000584m.g, Carubv10017945m.g, Carubv10009415m.g, Carubv10022504m.g, Carubv10011411m.g, Carubv10002576m.g, Carubv10021694m.g, Carubv10005834m.g, Carubv10012840m.g, Carubv10008229m.g, Carubv10009440m.g, Carubv10027578m.g, Carubv10028651m.g, Carubv10001153m.g, Carubv10025423m.g, Carubv10027393m.g, Carubv10009845m.g, Carubv10010488m.g, Carubv10008293m.g, Carubv10019645m.g, Carubv10013269m.g, Carubv10027790m.g, Carubv10002429m.g,
Carubv10012634m.g, Carubv10021180m.g, Carubv10026658m.g, Carubv10022438m.g, Carubv10007976m.g, Carubv10016446m.g, Carubv10002390m.g, Carubv10012546m.g, Carubv10017622m.g, Carubv10009508m.g, Carubv10023380m.g, Carubv10004199m.g, Carubv10028096m.g, Carubv10011983m.g, Carubv10024467m.g, Carubv10018275m.g, Carubv10002733m.g, Carubv10004280m.g, Carubv10025730m.g, Carubv10013275m.g, Carubv10019081m.g, Carubv10005714m.g, Carubv10002044m.g, Carubv10025820m.g, Carubv10005894m.g,
Carubv10021422m.g, Carubv10026592m.g, Carubv10001894m.g, Carubv10005015m.g, Carubv10012867m.g, Carubv10019968m.g, Carubv10021099m.g, Carubv10004619m.g, Carubv10005563m.g, Carubv10021035m.g, Carubv10000118m.g, Carubv10015979m.g, Carubv10019979m.g, Carubv10022272m.g, Carubv10001908m.g, Carubv10016040m.g, Carubv10027657m.g, Carubv10024835m.g, Carubv10024114m.g, Carubv10009310m.g, Carubv10008383m.g, Carubv10010735m.g, Carubv10010325m.g, Carubv10004191m.g, Carubv10002569m.g,
Carubv10015229m.g, Carubv10023401m.g, Carubv10007862m.g, Carubv10014362m.g, Carubv10011626m.g, Carubv10002474m.g, Carubv10018038m.g, Carubv10025155m.g, Carubv10019379m.g, Carubv10005461m.g, Carubv10005235m.g, Carubv10001038m.g, Carubv10020606m.g, Carubv10024650m.g, Carubv10024571m.g, Carubv10002813m.g, Carubv10026566m.g, Carubv10023757m.g, Carubv10006618m.g, Carubv10025499m.g, Carubv10027904m.g, Carubv10006126m.g, Carubv10027789m.g, Carubv10002129m.g, Carubv10026817m.g,
Carubv10022155m.g, Carubv10002208m.g, Carubv10024537m.g, Carubv10005674m.g, Carubv10024211m.g, Carubv10014627m.g, Carubv10020995m.g, Carubv10020443m.g, Carubv10010665m.g, Carubv10000908m.g, Carubv10002367m.g, Carubv10023588m.g, Carubv10015718m.g, Carubv10009738m.g, Carubv10005500m.g, Carubv10000596m.g, Carubv10024658m.g, Carubv10009097m.g, Carubv10008858m.g, Carubv10007793m.g, Carubv10023454m.g, Carubv10028164m.g, Carubv10027114m.g, Carubv10011902m.g, Carubv10020333m.g,
Carubv10026196m.g, Carubv10026764m.g, Carubv10001547m.g, Carubv10010445m.g, Carubv10028288m.g, Carubv10009613m.g, Carubv10003056m.g, Carubv10018261m.g, Carubv10018201m.g, Carubv10014260m.g, Carubv10016944m.g, Carubv10015474m.g, Carubv10015490m.g, Carubv10006008m.g, Carubv10001314m.g, Carubv10013037m.g, Carubv10005850m.g, Carubv10020540m.g, Carubv10006655m.g, Carubv10004218m.g, Carubv10002534m.g, Carubv10025126m.g, Carubv10016187m.g, Carubv10013241m.g, Carubv10027184m.g,
Carubv10009248m.g, Carubv10017948m.g, Carubv10024176m.g, Carubv10024575m.g, Carubv10026307m.g, Carubv10011706m.g, Carubv10001844m.g, Carubv10017409m.g, Carubv10010473m.g, Carubv10003020m.g, Carubv10020452m.g, Carubv10004786m.g, Carubv10011085m.g, Carubv10005737m.g, Carubv10020377m.g, Carubv10003991m.g, Carubv10000653m.g, Carubv10007361m.g, Carubv10021612m.g, Carubv10014383m.g, Carubv10028268m.g, Carubv10015538m.g, Carubv10015025m.g, Carubv10000719m.g, Carubv10007366m.g,
Carubv10004643m.g, Carubv10016733m.g, Carubv10021410m.g, Carubv10024649m.g, Carubv10013009m.g, Carubv10025782m.g, Carubv10009534m.g, Carubv10007530m.g, Carubv10027454m.g, Carubv10008414m.g, Carubv10015216m.g, Carubv10017422m.g, Carubv10010546m.g, Carubv10010887m.g, Carubv10020268m.g, Carubv10015008m.g, Carubv10028670m.g, Carubv10000564m.g, Carubv10010914m.g, Carubv10025010m.g, Carubv10010583m.g, Carubv10006232m.g, Carubv10006628m.g, Carubv10022392m.g, Carubv10024322m.g,
Carubv10008468m.g, Carubv10000306m.g, Carubv10009610m.g, Carubv10026531m.g, Carubv10010459m.g, Carubv10018177m.g, Carubv10014054m.g, Carubv10025147m.g, Carubv10008853m.g, Carubv10002305m.g, Carubv10002357m.g, Carubv10024129m.g, Carubv10028442m.g, Carubv10027907m.g, Carubv10003361m.g, Carubv10015315m.g, Carubv10026650m.g, Carubv10019245m.g, Carubv10011731m.g, Carubv10008852m.g, Carubv10014048m.g, Carubv10011404m.g, Carubv10020972m.g, Carubv10022837m.g, Carubv10020680m.g,
Carubv10005362m.g, Carubv10004291m.g, Carubv10009774m.g, Carubv10020683m.g, Carubv10019304m.g, Carubv10011007m.g, Carubv10026755m.g, Carubv10023571m.g, Carubv10015920m.g, Carubv10020908m.g, Carubv10003339m.g, Carubv10009725m.g, Carubv10017373m.g, Carubv10006060m.g, Carubv10014892m.g, Carubv10025618m.g, Carubv10011068m.g, Carubv10013259m.g, Carubv10001436m.g, Carubv10000013m.g, Carubv10008639m.g, Carubv10014115m.g, Carubv10014239m.g, Carubv10014335m.g, Carubv10012500m.g,
Carubv10016889m.g, Carubv10004964m.g, Carubv10023732m.g, Carubv10019638m.g, Carubv10003763m.g

Regulon: Carubv10014195m.g targets
